# Protein modification > lipidation > glycophosphatidylinositol (GPI) anchor addition > GPI transamidase complex > component GAA1

Organism: Triticum aestivum
Source: MapMan bin assignment (PLAZA 5.0)

Genes assigned to this bin (3):
- LOC123061861 (glycosylphosphatidylinositol anchor attachment 1 protein)
- LOC123070554 (glycosylphosphatidylinositol anchor attachment 1 protein)
- LOC123078964 (glycosylphosphatidylinositol anchor attachment 1 protein)

Identifier: 18.3.4.2.5
Parent bin: Protein modification > lipidation > glycophosphatidylinositol (GPI) anchor addition > GPI transamidase complex
